EMBL GEMs Nocardia inohanensis NBRC 100128: Energy Metabolism
Organism: Nocardia inohanensis NBRC 100128
3 reactions and 3 genes.
The model file names no subsystems; reactions are grouped by the subsystem or pathway that their identifiers have in BiGG, VMH, KEGG or MetaCyc, so a group may be only a fragment of its pathway.

- FADH2 + Ubiquinone -> FAD + Ubiquinol in the cytosol. Succinate dehydrogenase cytochrome b, encoded by WP_067828301.1.
- NADH + 2 Rubredoxin oxidized -> H+ + NAD+ + 2 Rubredoxin reduced in the cytosol. Rubredoxin oxidoreductase, encoded by WP_067821394.1 and WP_067824510.1.
- 4 H+ + O2 + 4 Rubredoxin reduced -> 2 H2O + 4 Rubredoxin oxidized in the cytosol. Rubredoxin oxygen reductase, no gene assigned.